Glycolysis in Lophiotrema nucula

Class: Carbohydrate degradation. Proteins placed by automatic annotation (unreviewed entries).

Sub-pathway: D-glyceraldehyde 3-phosphate and glycerone phosphate from D-glucose
Step 1 of 4: hexokinase (EC 2.7.1.1); glucokinase (EC 2.7.1.2). Genes: BDV96DRAFT_562849 (A0A6A5ZSL1)
  D-glucose + ATP = D-glucose 6-phosphate + ADP + H(+) [RHEA:17825]
  a D-hexose + ATP = a D-hexose 6-phosphate + ADP + H(+) [RHEA:22740]
  D-fructose + ATP = D-fructose 6-phosphate + ADP + H(+) [RHEA:16125]
Step 1 of 4: hexokinase (EC 2.7.1.1). Genes: BDV96DRAFT_504011 (A0A6A5YNH5)
  a D-hexose + ATP = a D-hexose 6-phosphate + ADP + H(+) [RHEA:22740]
  D-fructose + ATP = D-fructose 6-phosphate + ADP + H(+) [RHEA:16125]
Step 2 of 4: glucose-6-phosphate isomerase (EC 5.3.1.9). Genes: pgi (BDV96DRAFT_579036, A0A6A5Z2Z5)
  alpha-D-glucose 6-phosphate = beta-D-fructose 6-phosphate [RHEA:11816]
Step 3 of 4: 6-phosphofructokinase (EC 2.7.1.11). Genes: BDV96DRAFT_686908 (A0A6A5Z868)
  beta-D-fructose 6-phosphate + ATP = beta-D-fructose 1,6-bisphosphate + ADP + H(+) [RHEA:16109]
Step 4 of 4: fructose-bisphosphate aldolase (EC 4.1.2.13). Genes: BDV96DRAFT_589167 (A0A6A5YKB3), BDV96DRAFT_502223 (A0A6A5YR90), BDV96DRAFT_501469 (A0A6A5YSI1), BDV96DRAFT_499244 (A0A6A5YXQ5), BDV96DRAFT_644810 (A0A6A5ZDR9)
  beta-D-fructose 1,6-bisphosphate = D-glyceraldehyde 3-phosphate + dihydroxyacetone phosphate [RHEA:14729]

Sub-pathway: D-glyceraldehyde 3-phosphate from glycerone phosphate
Step 1 of 1: triose-phosphate isomerase (EC 5.3.1.1). Genes: BDV96DRAFT_496695 (A0A6A5Z1P1), BDV96DRAFT_149322 (A0A6A5Z1U4)
  D-glyceraldehyde 3-phosphate = dihydroxyacetone phosphate [RHEA:18585]

Sub-pathway: pyruvate from D-glyceraldehyde 3-phosphate
Step 1 of 5: glyceraldehyde-3-phosphate dehydrogenase (phosphorylating) (EC 1.2.1.12); glyceraldehyde-3-phosphate dehydrogenase (NAD(P)(+)) (phosphorylating) (EC 1.2.1.59). Genes: BDV96DRAFT_596683 (A0A6A5ZHB8)
  D-glyceraldehyde 3-phosphate + phosphate + NAD(+) = (2R)-3-phospho-glyceroyl phosphate + NADH + H(+) [RHEA:10300]
Step 3 of 5: phosphoglycerate mutase (2,3-diphosphoglycerate-dependent) (EC 5.4.2.11); phosphoglycerate mutase (2,3-diphosphoglycerate-independent) (EC 5.4.2.12). Genes: BDV96DRAFT_654778 (A0A6A5YGK0)
  (2R)-2-phosphoglycerate = (2R)-3-phosphoglycerate [RHEA:15901]
Step 4 of 5: phosphopyruvate hydratase (EC 4.2.1.11). Genes: BDV96DRAFT_616066 (A0A6A5YPB6)
  (2R)-2-phosphoglycerate = phosphoenolpyruvate + H2O [RHEA:10164]
Step 5 of 5: pyruvate kinase (EC 2.7.1.40). Genes: BDV96DRAFT_501450 (A0A6A5YSG0)
  pyruvate + ATP = phosphoenolpyruvate + ADP + H(+) [RHEA:18157]

Not placed at a step:
Other members. Genes: BDV96DRAFT_612425 (A0A6A5ZAT4), BDV96DRAFT_598511 (A0A6A5ZAX6), BDV96DRAFT_640813 (A0A6A5ZP29)
